# Homologous recombination - Algibacter luteus
KEGG pathway alut03440
Organism: Algibacter luteus (Prokaryotes > Bacteria > Bacteroidota > Algibacter)
Projected from a reference pathway through KEGG orthologs, so not all of it need apply to this organism.
Only part of this genome's gene assignments is listed here.
Class: Genetic Information Processing > Replication and repair

[Genes]
- O5O44_13450: polyribonucleotide nucleotidyltransferase [K00962; EC 2.7.7.8]
- ruvC (O5O44_03385): crossover junction endodeoxyribonuclease RuvC [K01159; EC 3.1.21.10]
- dnaB (O5O44_06725): replicative DNA helicase [K02314; EC 5.6.2.3]
- dnaG (O5O44_14930): DNA primase [K02316; EC 2.7.7.101]
- polA (O5O44_00135): DNA polymerase I [K02335; EC 2.7.7.7]
- dnaE (O5O44_02375): DNA polymerase III subunit alpha [K02337; EC 2.7.7.7]
- dnaE (O5O44_03235): DNA polymerase III subunit alpha [K02337; EC 2.7.7.7]
- dnaN (O5O44_11710): DNA polymerase III subunit beta [K02338; EC 2.7.7.7]
- holA (O5O44_10125): DNA polymerase III subunit delta [K02340; EC 2.7.7.7]
- O5O44_01585: DNA polymerase III subunit delta' [K02341; EC 2.7.7.7]
- O5O44_08010: exonuclease domain-containing protein [K02342; EC 2.7.7.7]
- O5O44_11455: 3'-5' exonuclease [K02342; EC 2.7.7.7]
- O5O44_11580: 3'-5' exonuclease [K02342; EC 2.7.7.7]
- O5O44_12420: 3'-5' exonuclease [K02342; EC 2.7.7.7]
- dnaX (O5O44_08990): DNA polymerase III subunit gamma/tau [K02343; EC 2.7.7.7]
- ssb (O5O44_00520): single-strand DNA-binding protein [K03111]
- ssb (O5O44_02790): single-strand DNA-binding protein [K03111]
- ssb (O5O44_10740): single-strand DNA-binding protein [K03111]
- ssb (O5O44_14325): single-strand DNA-binding protein [K03111]
- O5O44_05345: DNA topoisomerase 3 [K03169; EC 5.6.2.1]
- ruvB (O5O44_00025): Holliday junction branch migration DNA helicase RuvB [K03551; EC 5.6.2.4]
- recA (O5O44_01905): recombination protein RecA [K03553]
- recO (O5O44_02300): DNA repair protein RecO (recombination protein O) [K03584]
- recF (O5O44_04555): DNA replication and repair protein RecF [K03629]
- recN (O5O44_07815): DNA repair protein RecN (Recombination protein N) [K03631]
- O5O44_07585: RecQ family ATP-dependent DNA helicase [K03654; EC 5.6.2.4]
- recQ (O5O44_12105): DNA helicase RecQ [K03654; EC 5.6.2.4]
- O5O44_10195: DUF559 domain-containing protein [K03655; EC 5.6.2.4]
- O5O44_14290: putative DNA binding domain-containing protein [K03655; EC 5.6.2.4]
- O5O44_10160: 3'-5' exonuclease [K03657; EC 5.6.2.4]
- priA (O5O44_07195): primosomal protein N' [K04066; EC 5.6.2.4]
- recR (O5O44_12435): recombination protein RecR [K06187]
- recJ (O5O44_01060): single-stranded-DNA-specific exonuclease [K07462; EC 3.1.-.-]
